Organism: Nonomuraea fuscirosea. Proteins placed by automatic annotation (unreviewed entries).

Sub-pathway: D-ribose 5-phosphate from beta-D-ribopyranose
Step 2 of 2: ribokinase (EC 2.7.1.15). Genes: rbsK (B0I32_12461, A0A2T0MKD9)
  D-ribose + ATP = D-ribose 5-phosphate + ADP + H(+) [RHEA:13697]

Pathway: D-ribose degradation (carbohydrate metabolism) in Nonomuraea fuscirosea.
